Organism: Dyella thiooxydans. Proteins placed by automatic annotation (unreviewed entries).

Sub-pathway: (S)-tetrahydrodipicolinate from L-aspartate
Step 2 of 4: aspartate-semialdehyde dehydrogenase (EC 1.2.1.11). Genes: asd (ATSB10_03330, A0A160MY70)
  L-aspartate 4-semialdehyde + phosphate + NADP(+) = 4-phospho-L-aspartate + NADPH + H(+) [RHEA:24284]
Step 3 of 4: 4-hydroxy-tetrahydrodipicolinate synthase (EC 4.3.3.7). Genes: dapA (ATSB10_12430, A0A160N085)
  L-aspartate 4-semialdehyde + pyruvate = (2S,4S)-4-hydroxy-2,3,4,5-tetrahydrodipicolinate + H2O + H(+) [RHEA:34171]
Step 4 of 4: 4-hydroxy-tetrahydrodipicolinate reductase (EC 1.17.1.8). Genes: dapB (ATSB10_11320, A0A160MZ44)
  (S)-2,3,4,5-tetrahydrodipicolinate + NAD(+) + H2O = (2S,4S)-4-hydroxy-2,3,4,5-tetrahydrodipicolinate + NADH + H(+) [RHEA:35323]
  (S)-2,3,4,5-tetrahydrodipicolinate + NADP(+) + H2O = (2S,4S)-4-hydroxy-2,3,4,5-tetrahydrodipicolinate + NADPH + H(+) [RHEA:35331]

Sub-pathway: LL-2,6-diaminopimelate from (S)-tetrahydrodipicolinate (succinylase route)
Step 1 of 3: 2,3,4,5-tetrahydropyridine-2,6-dicarboxylate N-succinyltransferase (EC 2.3.1.117). Genes: dapD (ATSB10_18630, A0A160N1I2)
  (S)-2,3,4,5-tetrahydrodipicolinate + succinyl-CoA + H2O = (S)-2-succinylamino-6-oxoheptanedioate + CoA [RHEA:17325]
Step 3 of 3: succinyl-diaminopimelate desuccinylase (EC 3.5.1.18). Genes: dapE (ATSB10_18600, A0A160N1F0)
  N-succinyl-(2S,6S)-2,6-diaminopimelate + H2O = (2S,6S)-2,6-diaminopimelate + succinate [RHEA:22608]

Sub-pathway: DL-2,6-diaminopimelate from LL-2,6-diaminopimelate
Step 1 of 1: diaminopimelate epimerase (EC 5.1.1.7). Genes: dapF (ATSB10_29150, A0A161JJG6)
  (2S,6S)-2,6-diaminopimelate = meso-2,6-diaminopimelate [RHEA:15393]

Not placed at a step:
Other members. Genes: ATSB10_38160 (A0A160N5H8)

Pathway: L-lysine biosynthesis via DAP pathway (amino-acid biosynthesis) in Dyella thiooxydans.
